Glyoxylate cycle in Amycolatopsis sacchari

Class: Carbohydrate metabolism. Proteins placed by automatic annotation (unreviewed entries).

Sub-pathway: (S)-malate from isocitrate
Step 2 of 2: malate synthase (EC 2.3.3.9). Genes: SAMN05421835_121128 (A0A1I3ZQ54), SAMN05421835_13038 (A0A1I4BUJ2)
  glyoxylate + acetyl-CoA + H2O = (S)-malate + CoA + H(+) [RHEA:18181]
